# Pathogenic Escherichia coli infection - Klebsiella electrica
KEGG pathway ree05130
Organism: Klebsiella electrica (Prokaryotes > Bacteria > Enterobacteria > Klebsiella)
Derived from the reference map by orthology, which does not show that the pathway is active here.
Class: Human Diseases > Infectious disease: bacterial

Genes:
gap_1 (electrica_01984): Glyceraldehyde-3-phosphate dehydrogenase [K00134; EC 1.2.1.12]
gap_2 (electrica_02701): Glyceraldehyde-3-phosphate dehydrogenase [K00134; EC 1.2.1.12]
